Path2Models BMID000000141336: Tyrosine metabolism
Organism: Ricinus communis
18 reactions and 35 genes.
The model assigns no subsystems; reactions are grouped by the KEGG pathway of their KEGG reaction, so a group may be only a fragment of its pathway. Arrows are two-way because the pipeline did not curate directions.

- 2-oxoglutarate + L-tyrosine zwitterion <-> 3-(4-hydroxyphenyl)pyruvate + L-glutamate in the intracellular. L-tyrosine:2-oxoglutarate aminotransferase (EC 2.6.1.1, 2.6.1.5, 2.6.1.57, 2.6.1.9), encoded by LOC8263465 or LOC8269138 or LOC8269139 or LOC8271160 or LOC8271205 or LOC8271206 or LOC8274213 or LOC8265602 or LOC8268349 or LOC8269363 or LOC8268787.
- CO(2) + homogentisate <-> 3-(4-hydroxyphenyl)pyruvate + dioxygen in the intracellular. 4-Hydroxyphenylpyruvate:oxygen oxidoreductase (hydroxylating,decarboxylating) (EC 1.13.11.27), encoded by LOC8277794.
- 3-(4-hydroxyphenyl)pyruvate <-> 3-(4-hydroxyphenyl)pyruvate in the intracellular. 3-(4-Hydroxyphenyl)pyruvate keto-enol-isomerase (EC 5.3.2.1), encoded by LOC8263125.
- H(+) + H2O + dioxygen + L-tyrosine zwitterion <-> H(+) + NH4(+) + 3-(4-hydroxyphenyl)pyruvate + hydrogen peroxide in the intracellular. L-Tyrosine:oxygen oxidoreductase (deaminating) (EC 1.4.3.2), encoded by LOC8271160 or LOC8263465 or LOC8268787 or LOC8271205 or LOC8271206 or LOC8274213 or LOC8268349 or LOC8269138 or LOC8269139 or LOC8269363.
- pyruvate + L-tyrosine zwitterion <-> 3-(4-hydroxyphenyl)pyruvate + L-alanine zwitterion in the intracellular. L-tyrosine:pyruvate aminotransferase (EC 2.6.1.58), encoded by LOC8271160 or LOC8263465 or LOC8268787 or LOC8271205 or LOC8271206 or LOC8274213 or LOC8268349 or LOC8269138 or LOC8269139 or LOC8269363.
- H2O + dioxygen + tyramine <-> NH4(+) + hydrogen peroxide + (4-hydroxyphenyl)acetaldehyde in the intracellular. Tyramine:oxygen oxidoreductase(deaminating)(flavin-containing) (EC 1.4.3.21, 1.4.3.22, 1.4.3.4, 1.4.3.6, 1.4.9.2), encoded by LOC8273500 or LOC8278300.
- H2O + dopamine + dioxygen <-> 3,4-dihydroxyphenylacetaldehyde + NH4(+) + hydrogen peroxide in the intracellular. 4-(2-Aminoethyl)-1,2-benzenediol:oxygen oxidoreductase(deaminating)(flavin-containing) (EC 1.4.3.21, 1.4.3.4, 1.4.3.6, 1.4.9.2), encoded by LOC8273500 or LOC8278300.
- H(+) + 4-maleylacetoacetate <-> homogentisate + dioxygen in the intracellular. Homogentisate:oxygen 1,2-oxidoreductase (decyclizing) (EC 1.13.11.5), encoded by LOC8277926.
- H(+) + 4-(L-Alanin-3-yl)-2-hydroxy-cis,cis-muconate 6-semialdehyde <-> L-dopa zwitterion + dioxygen in the intracellular. 3,4-Dihydroxy-L-phenylalanine:oxygen 4,5-oxidoreductase (recyclizing) (EC 1.13.11.-, 1.13.11.29), encoded by LOC8285003.
- H(+) + L-dopa zwitterion <-> CO(2) + dopamine in the intracellular. 3,4-Dihydroxy-L-phenylalanine carboxy-lyase (EC 4.1.1.25, 4.1.1.28), encoded by LOC8266698 or LOC8277124 or LOC8260030 or LOC8267044 or RCOM_2158430.
- H(+) + L-tyrosine zwitterion <-> CO(2) + tyramine in the intracellular. L-tyrosine carboxy-lyase (tyramine-forming) (EC 4.1.1.25, 4.1.1.28), encoded by LOC8260030 or LOC8267044 or RCOM_2158430 or LOC8266698 or LOC8277124.
- 2 H(+) + succinate(2-) + NADPH <-> 4-oxobutanoate + H2O + NADP(+) in the intracellular. Succinate-semialdehyde:NADP+ oxidoreductase (EC 1.2.1.16, 1.2.1.79), encoded by LOC8279668.
- 2 H(+) + NADH(2-) + succinate(2-) <-> 4-oxobutanoate + H2O + NAD(+) in the intracellular. Succinate-semialdehyde:NAD+ oxidoreductase (EC 1.2.1.16, 1.2.1.24), encoded by LOC8279668.
- 3,4-dihydroxyphenylethyleneglycol + NAD(+) <-> H(+) + NADH(2-) + 3,4-dihydroxymandelaldehyde in the intracellular. 3,4-dihydroxyphenylethyleneglycol:NAD+ oxidoreductase (EC 1.1.1.1), encoded by LOC8277844 or LOC8277848 or RCOM_0236080 or LOC8276130 or LOC8262224 or LOC8288858 or LOC8267871.
- H2O + 3-fumarylpyruvate <-> H(+) + pyruvate + fumarate(2-) in the intracellular. 3-fumarylpyruvate fumarylhydrolase (EC 3.7.1.-, 3.7.1.20, 3.7.1.5), encoded by LOC8278756.
- H2O + 4-fumarylacetoacetate(2-) <-> H(+) + acetoacetate + fumarate(2-) in the intracellular. 4-fumarylacetoacetate fumarylhydrolase (EC 3.7.1.2), encoded by LOC8284163.
- 4-maleylacetoacetate <-> 4-fumarylacetoacetate(2-) in the intracellular. 4-Maleylacetoacetate cis-trans-isomerase (EC 5.2.1.2), encoded by LOC8262645 or LOC8289177.
- H(+) + S-adenosyl-L-homocysteine + Hordenine <-> S-adenosyl-L-methionine + N-methyltyraminium in the intracellular. R03943 (EC 2.1.1.-), encoded by LOC8281580.